RNA processing > RNA modification > tRNA methylation > TRM6-TRM61 tRNA adenosine-methyltransferase complex > component TRM61
Schrenkiella parvula, MapMan bin assignment (PLAZA 5.0)

Identifier: 16.5.7.1.1
Parent bin: RNA processing > RNA modification > tRNA methylation > TRM6-TRM61 tRNA adenosine-methyltransferase complex

Genes assigned to this bin (1):
- Sp6g29430
